PpGpp biosynthesis in Stutzerimonas stutzeri ATCC 17588 = LMG 11199

Class: Purine metabolism. Proteins placed by automatic annotation (unreviewed entries).

Sub-pathway: ppGpp from GDP
Step 1 of 1: guanosine-3',5'-bis(diphosphate) 3'-diphosphatase (EC 3.1.7.2). Genes: spoT (PSTAB_0490, A0A4P1S9B0)
  guanosine 3',5'-bis(diphosphate) + H2O = GDP + diphosphate + H(+) [RHEA:14253]
